L-Lactaldehyde Degradation (Aerobic) (SMP0360037)

Organism: Hafnia alvei ATCC 51873
Category: Metabolite Pathway / Metabolic
Propagated by homology from SMP0002085

Description:
(S)-lactaldehyde is derived from degradation of L-fucose and rhamnose. (S)-lactaldehyde is converted to lactic acid by lactaldehyde dehydrogenase with NAD as cofactor. L-lactate dehydrogenase dehydrogenates lactic acid to pyruvic acid for the pathway of glycolysis and pyruvate dehydrogenase.

Compounds and other labels in the diagram:
(S)-lactaldehyde; Hydrogen Ion; L-Lactic acid; NAD; NADH; oxidized electron acceptor; Pyruvic acid; reduced electron acceptor; Rhamnose; Water